Molybdopterin biosynthesis in Maribacter litoralis

Class: Cofactor biosynthesis. Proteins placed by automatic annotation (unreviewed entries).

Member: molybdopterin molybdotransferase (EC 2.10.1.1). Genes: MARI151_50334 (A0A653V109)
  adenylyl-molybdopterin + molybdate = Mo-molybdopterin + AMP + H(+) [RHEA:35047]
Member: GTP 3',8-cyclase (EC 4.1.99.22). Genes: MARI151_50329 (A0A653V2J7)
  GTP + AH2 + S-adenosyl-L-methionine = (8S)-3',8-cyclo-7,8-dihydroguanosine 5'-triphosphate + 5'-deoxyadenosine + L-methionine + A + H(+) [RHEA:49576]
Member: cyclic pyranopterin monophosphate synthase (EC 4.6.1.17). Genes: moaC (MARI151_50330, A0A653V0A0)
  (8S)-3',8-cyclo-7,8-dihydroguanosine 5'-triphosphate = cyclic pyranopterin phosphate + diphosphate [RHEA:49580]
Other members. Genes: MARI151_50327 (A0A653V0F8)
